Organism: Zoysia pacifica
Source: PlantRegMap (part 4 of 6)
Method: promoter motif matches that lie in conserved elements or pass the FunTFBS conservation filter

Targets with a motif in a conserved element, continued:
Zpz_sc01039.1.g00210.1.sm.mk, Zpz_sc04037.1.g00020.1.sm.mkhc, Zpz_sc00940.1.g00200.1.sm.mk, Zpz_sc00169.1.g00020.1.am.mkhc, Zpz_sc00857.1.g00290.1.am.mk, Zpz_sc02155.1.g00020.1.sm.mkhc, Zpz_sc01885.1.g00090.1.am.mk, Zpz_sc00097.1.g00050.1.sm.mkhc, Zpz_sc01305.1.g00180.1.am.mk, Zpz_sc01555.1.g00070.1.sm.mkhc, Zpz_sc00016.1.g00040.1.am.mk, Zpz_sc01970.1.g00100.1.am.mk, Zpz_sc00223.1.g00320.1.am.mk, Zpz_sc00194.1.g00460.1.am.mk, Zpz_sc02840.1.g00020.1.am.mkhc, Zpz_sc00244.1.g00280.1.sm.mk, Zpz_sc01314.1.g00140.1.am.mk, Zpz_sc00228.1.g00150.1.sm.mk, Zpz_sc00069.1.g00600.1.sm.mkhc, Zpz_sc00097.1.g00200.1.sm.mkhc, Zpz_sc01177.1.g00020.1.am.mk, Zpz_sc02785.1.g00030.1.am.mk, Zpz_sc00405.1.g00260.1.am.mk, Zpz_sc00063.1.g00470.1.sm.mkhc, Zpz_sc04330.1.g00040.1.am.mk,
Zpz_sc00017.1.g01150.1.am.mk, Zpz_sc04033.1.g00060.1.am.mk, Zpz_sc00311.1.g00210.1.sm.mk, Zpz_sc00078.1.g00010.1.sm.mkhc, Zpz_sc04373.1.g00010.1.sm.mkhc, Zpz_sc00060.1.g00720.1.am.mk, Zpz_sc01070.1.g00100.1.sm.mkhc, Zpz_sc00951.1.g00020.1.am.mkhc, Zpz_sc00793.1.g00200.1.sm.mk, Zpz_sc00714.1.g00190.1.am.mkhc, Zpz_sc00141.1.g00240.1.am.mk, Zpz_sc00084.1.g00230.1.sm.mkhc, Zpz_sc01266.1.g00220.1.sm.mk, Zpz_sc02102.1.g00130.1.sm.mk, Zpz_sc00857.1.g00180.1.sm.mkhc, Zpz_sc01970.1.g00020.1.am.mkhc, Zpz_sc01882.1.g00020.1.sm.mkhc, Zpz_sc00725.1.g00120.1.sm.mkhc, Zpz_sc01023.1.g00050.1.sm.mkhc, Zpz_sc00645.1.g00170.1.am.mk, Zpz_sc02301.1.g00030.1.sm.mk, Zpz_sc01491.1.g00090.1.am.mkhc, Zpz_sc03148.1.g00030.1.sm.mkhc, Zpz_sc01411.1.g00060.1.sm.mkhc, Zpz_sc03349.1.g00030.1.am.mkhc,
Zpz_sc02791.1.g00010.1.am.mk, Zpz_sc00844.1.g00060.1.am.mk, Zpz_sc04905.1.g00050.1.am.mk, Zpz_sc00055.1.g00100.1.sm.mk, Zpz_sc00373.1.g00350.1.sm.mkhc, Zpz_sc00998.1.g00230.1.am.mk, Zpz_sc02132.1.g00100.1.sm.mkhc, Zpz_sc01072.1.g00060.1.sm.mkhc, Zpz_sc01038.1.g00150.1.sm.mk, Zpz_sc02547.1.g00040.1.sm.mk, Zpz_sc00149.1.g00270.1.sm.mk, Zpz_sc00398.1.g00030.1.sm.mk, Zpz_sc00016.1.g00350.1.sm.mk, Zpz_sc01740.1.g00110.1.sm.mk, Zpz_sc02047.1.g00050.1.am.mkhc, Zpz_sc02307.1.g00110.1.sm.mk, Zpz_sc02220.1.g00020.1.sm.mk, Zpz_sc04062.1.g00010.1.sm.mkhc, Zpz_sc00291.1.g00220.1.sm.mk, Zpz_sc00001.1.g00480.1.sm.mk, Zpz_sc00046.1.g00760.1.sm.mkhc, Zpz_sc00901.1.g00030.1.am.mk, Zpz_sc00346.1.g00410.1.sm.mk, Zpz_sc00436.1.g00110.1.am.mk, Zpz_sc00321.1.g00010.1.sm.mkhc,
Zpz_sc00157.1.g00050.1.sm.mk, Zpz_sc01543.1.g00050.1.sm.mk, Zpz_sc00245.1.g00320.1.sm.mkhc, Zpz_sc00891.1.g00180.1.sm.mk, Zpz_sc00316.1.g00360.1.am.mkhc, Zpz_sc02606.1.g00040.1.am.mk, Zpz_sc02317.1.g00140.1.am.mk, Zpz_sc00167.1.g00210.1.am.mk, Zpz_sc00361.1.g00350.1.sm.mkhc, Zpz_sc02310.1.g00010.1.sm.mkhc, Zpz_sc01838.1.g00040.1.am.mk, Zpz_sc00045.1.g00180.1.sm.mk, Zpz_sc03852.1.g00050.1.am.mk, Zpz_sc02371.1.g00120.1.sm.mkhc, Zpz_sc00632.1.g00170.1.am.mk, Zpz_sc00703.1.g00180.1.sm.mkhc, Zpz_sc02848.1.g00020.1.sm.mkhc, Zpz_sc00873.1.g00100.1.sm.mk, Zpz_sc00014.1.g00120.1.am.mk, Zpz_sc00030.1.g00600.1.sm.mk, Zpz_sc02524.1.g00070.1.sm.mkhc, Zpz_sc01408.1.g00010.1.sm.mkhc, Zpz_sc02141.1.g00050.1.am.mk, Zpz_sc03627.1.g00010.1.am.mk, Zpz_sc00514.1.g00130.1.sm.mk,
Zpz_sc00097.1.g00270.1.sm.mkhc, Zpz_sc00353.1.g00040.1.am.mk, Zpz_sc02978.1.g00090.1.am.mk, Zpz_sc00764.1.g00230.1.sm.mk, Zpz_sc01220.1.g00190.1.sm.mk, Zpz_sc01551.1.g00060.1.sm.mk, Zpz_sc01218.1.g00230.1.sm.mk, Zpz_sc04158.1.g00050.1.am.mk, Zpz_sc00182.1.g00010.1.am.mkhc, Zpz_sc01309.1.g00090.1.sm.mkhc, Zpz_sc00926.1.g00100.1.sm.mkhc, Zpz_sc01365.1.g00130.1.sm.mkhc, Zpz_sc00372.1.g00250.1.es.mkhc, Zpz_sc00533.1.g00290.1.am.mk, Zpz_sc03466.1.g00020.1.sm.mkhc, Zpz_sc01403.1.g00110.1.sm.mk, Zpz_sc02235.1.g00030.1.sm.mkhc, Zpz_sc00822.1.g00040.1.sm.mkhc, Zpz_sc05075.1.g00010.1.am.mk, Zpz_sc01203.1.g00080.1.am.mk, Zpz_sc02499.1.g00050.1.am.mk, Zpz_sc01455.1.g00090.1.am.mk, Zpz_sc01827.1.g00090.1.sm.mkhc, Zpz_sc03787.1.g00010.1.sm.mkhc, Zpz_sc00197.1.g00090.1.am.mk,
Zpz_sc03202.1.g00060.1.sm.mkhc, Zpz_sc00036.1.g00200.1.am.mk, Zpz_sc01221.1.g00180.1.sm.mkhc, Zpz_sc00385.1.g00180.1.sm.mk, Zpz_sc00661.1.g00360.1.sm.mkhc, Zpz_sc00865.1.g00080.1.sm.mkhc, Zpz_sc00165.1.g00030.1.sm.mkhc, Zpz_sc02914.1.g00050.1.am.mkhc, Zpz_sc01727.1.g00090.1.am.mk, Zpz_sc00001.1.g02300.1.am.mk, Zpz_sc00121.1.g00340.1.sm.mk, Zpz_sc00105.1.g00060.1.sm.mk, Zpz_sc00966.1.g00150.1.sm.mkhc, Zpz_sc01531.1.g00140.1.sm.mkhc, Zpz_sc00046.1.g00580.1.sm.mkhc, Zpz_sc00889.1.g00110.1.sm.mk, Zpz_sc02677.1.g00060.1.sm.mkhc, Zpz_sc00798.1.g00240.1.sm.mk, Zpz_sc00856.1.g00080.1.sm.mk, Zpz_sc00239.1.g00340.1.sm.mkhc, Zpz_sc00071.1.g00270.1.am.mk, Zpz_sc00090.1.g00530.1.am.mk, Zpz_sc01707.1.g00130.1.am.mk, Zpz_sc00277.1.g00140.1.am.mkhc, Zpz_sc00899.1.g00180.1.am.mk,
Zpz_sc00242.1.g00390.1.sm.mkhc, Zpz_sc01709.1.g00010.1.sm.mkhc, Zpz_sc01403.1.g00130.1.sm.mkhc, Zpz_sc00896.1.g00190.1.am.mk, Zpz_sc00957.1.g00150.1.sm.mkhc, Zpz_sc00419.1.g00050.1.sm.mkhc, Zpz_sc00793.1.g00170.1.sm.mkhc, Zpz_sc02797.1.g00010.1.am.mk, Zpz_sc00782.1.g00190.1.am.mk, Zpz_sc00529.1.g00120.1.am.mkhc, Zpz_sc02458.1.g00070.1.sm.mk, Zpz_sc00428.1.g00060.1.am.mk, Zpz_sc00869.1.g00060.1.am.mk, Zpz_sc00875.1.g00020.1.am.mk, Zpz_sc00692.1.g00030.1.am.mkhc, Zpz_sc00084.1.g00510.1.sm.mkhc, Zpz_sc00356.1.g00180.1.am.mk, Zpz_sc00530.1.g00310.1.sm.mkhc, Zpz_sc00103.1.g00160.1.sm.mkhc, Zpz_sc01524.1.g00050.1.am.mk, Zpz_sc00699.1.g00060.1.sm.mk, Zpz_sc03660.1.g00040.1.sm.mk, Zpz_sc00652.1.g00310.1.sm.mkhc, Zpz_sc03337.1.g00060.1.sm.mkhc, Zpz_sc01711.1.g00010.1.sm.mkhc,
Zpz_sc00304.1.g00120.1.sm.mkhc, Zpz_sc00361.1.g00230.1.am.mk, Zpz_sc00372.1.g00030.1.sm.mkhc, Zpz_sc03102.1.g00030.1.am.mkhc, Zpz_sc00161.1.g00180.1.sm.mkhc, Zpz_sc01885.1.g00140.1.sm.mkhc, Zpz_sc00169.1.g00060.1.sm.mk, Zpz_sc01517.1.g00070.1.sm.mkhc, Zpz_sc00011.1.g00600.1.am.mk, Zpz_sc00373.1.g00190.1.sm.mkhc, Zpz_sc00028.1.g00340.1.sm.mk, Zpz_sc00744.1.g00150.1.am.mk, Zpz_sc00668.1.g00090.1.sm.mkhc, Zpz_sc00002.1.g00780.1.sm.mkhc, Zpz_sc00659.1.g00280.1.sm.mkhc, Zpz_sc00883.1.g00230.1.sm.mkhc, Zpz_sc01072.1.g00120.1.sm.mkhc, Zpz_sc00297.1.g00160.1.sm.mk, Zpz_sc02770.1.g00100.1.am.mk, Zpz_sc03640.1.g00060.1.sm.mkhc, Zpz_sc01454.1.g00060.1.sm.mk, Zpz_sc02463.1.g00140.1.sm.mk, Zpz_sc00007.1.g00500.1.am.mk, Zpz_sc00222.1.g00090.1.am.mk, Zpz_sc01422.1.g00190.1.sm.mkhc,
Zpz_sc00161.1.g00220.1.sm.mkhc, Zpz_sc00058.1.g00590.1.sm.mk, Zpz_sc01852.1.g00060.1.sm.mk, Zpz_sc00714.1.g00030.1.am.mkhc, Zpz_sc00096.1.g00160.1.am.mk, Zpz_sc01727.1.g00060.1.am.mk, Zpz_sc00429.1.g00050.1.sm.mkhc, Zpz_sc00029.1.g00400.1.sm.mkhc, Zpz_sc01324.1.g00160.1.am.mk, Zpz_sc00175.1.g00180.1.sm.mk, Zpz_sc00351.1.g00100.1.sm.mkhc, Zpz_sc02706.1.g00030.1.am.mk, Zpz_sc00596.1.g00190.1.am.mk, Zpz_sc01070.1.g00140.1.sm.mk, Zpz_sc00221.1.g00050.1.sm.mk, Zpz_sc00104.1.g00180.1.sm.mkhc, Zpz_sc03523.1.g00090.1.sm.mk, Zpz_sc01225.1.g00140.1.sm.mkhc, Zpz_sc02084.1.g00050.1.am.mk, Zpz_sc01441.1.g00050.1.sm.mkhc, Zpz_sc00029.1.g00950.1.sm.mkhc, Zpz_sc00556.1.g00190.1.sm.mkhc, Zpz_sc00125.1.g00350.1.sm.mkhc, Zpz_sc00826.1.g00010.1.sm.mk, Zpz_sc00738.1.g00190.1.am.mk,
Zpz_sc01008.1.g00120.1.am.mk, Zpz_sc00703.1.g00290.1.es.mkhc, Zpz_sc02088.1.g00100.1.sm.mkhc, Zpz_sc00223.1.g00310.1.sm.mk, Zpz_sc04358.1.g00030.1.am.mk, Zpz_sc02067.1.g00080.1.sm.mkhc, Zpz_sc01056.1.g00120.1.am.mkhc, Zpz_sc01506.1.g00050.1.sm.mk, Zpz_sc00644.1.g00200.1.am.mkhc, Zpz_sc01134.1.g00090.1.am.mk, Zpz_sc00257.1.g00060.1.sm.mk, Zpz_sc00554.1.g00100.1.am.mk, Zpz_sc00141.1.g00340.1.sm.mk, Zpz_sc00246.1.g00240.1.am.mk, Zpz_sc00117.1.g00100.1.sm.mkhc, Zpz_sc00927.1.g00270.1.am.mk, Zpz_sc00395.1.g00070.1.am.mk, Zpz_sc00844.1.g00240.1.sm.mkhc, Zpz_sc00361.1.g00320.1.am.mk, Zpz_sc01256.1.g00160.1.sm.mkhc, Zpz_sc00002.1.g01110.1.am.mk, Zpz_sc00121.1.g00680.1.sm.mkhc, Zpz_sc02891.1.g00040.1.am.mk, Zpz_sc01660.1.g00030.1.sm.mkhc, Zpz_sc00843.1.g00110.1.sm.mkhc,
Zpz_sc01458.1.g00140.1.am.mkhc, Zpz_sc03085.1.g00070.1.am.mkhc, Zpz_sc01916.1.g00100.1.sm.mkhc, Zpz_sc00001.1.g01800.1.am.mk, Zpz_sc00843.1.g00130.1.am.mk, Zpz_sc02359.1.g00040.1.sm.mk, Zpz_sc00039.1.g00320.1.am.mk, Zpz_sc03204.1.g00060.1.am.mk, Zpz_sc00123.1.g00330.1.am.mkhc, Zpz_sc01771.1.g00080.1.sm.mk, Zpz_sc00645.1.g00180.1.sm.mk, Zpz_sc00282.1.g00140.1.sm.mk, Zpz_sc01459.1.g00010.1.sm.mkhc, Zpz_sc03475.1.g00050.1.am.mkhc, Zpz_sc01662.1.g00210.1.am.mk, Zpz_sc01248.1.g00250.1.sm.mk, Zpz_sc00565.1.g00290.1.sm.mk, Zpz_sc00014.1.g00180.1.sm.mk, Zpz_sc01184.1.g00070.1.sm.mk, Zpz_sc02219.1.g00040.1.sm.mkhc, Zpz_sc00007.1.g01730.1.sm.mkhc, Zpz_sc00001.1.g02600.1.sm.mk, Zpz_sc01979.1.g00070.1.am.mk, Zpz_sc00397.1.g00010.1.sm.mkhc, Zpz_sc00372.1.g00450.1.sm.mkhc,
Zpz_sc00165.1.g00530.1.sm.mk, Zpz_sc01742.1.g00050.1.sm.mk, Zpz_sc02905.1.g00050.1.sm.mk, Zpz_sc02344.1.g00010.1.am.mk, Zpz_sc00524.1.g00160.1.sm.mk, Zpz_sc01020.1.g00030.1.am.mkhc, Zpz_sc03594.1.g00010.1.am.mk, Zpz_sc01002.1.g00120.1.sm.mkhc, Zpz_sc01141.1.g00030.1.sm.mkhc, Zpz_sc00278.1.g00460.1.sm.mkhc, Zpz_sc00671.1.g00220.1.am.mk, Zpz_sc00155.1.g00280.1.sm.mkhc, Zpz_sc01341.1.g00090.1.sm.mk, Zpz_sc00020.1.g00960.1.sm.mk, Zpz_sc03868.1.g00030.1.am.mkhc, Zpz_sc00733.1.g00020.1.am.mk, Zpz_sc03789.1.g00030.1.sm.mkhc, Zpz_sc00013.1.g00610.1.sm.mk, Zpz_sc03403.1.g00050.1.am.mk, Zpz_sc00981.1.g00030.1.sm.mkhc, Zpz_sc04037.1.g00040.1.sm.mk, Zpz_sc01086.1.g00100.1.sm.mkhc, Zpz_sc00328.1.g00150.1.am.mk, Zpz_sc04592.1.g00020.1.sm.mkhc, Zpz_sc02095.1.g00140.1.sm.mkhc,
Zpz_sc02473.1.g00060.1.am.mk, Zpz_sc01083.1.g00080.1.sm.mk, Zpz_sc04027.1.g00060.1.sm.mk, Zpz_sc02761.1.g00010.1.am.mk, Zpz_sc02091.1.g00020.1.am.mk, Zpz_sc02108.1.g00050.1.am.mkhc, Zpz_sc00046.1.g00860.1.sm.mkhc, Zpz_sc00843.1.g00160.1.am.mk, Zpz_sc05023.1.g00030.1.sm.mkhc, Zpz_sc00275.1.g00110.1.sm.mkhc, Zpz_sc00563.1.g00170.1.am.mk, Zpz_sc00661.1.g00240.1.sm.mk, Zpz_sc01317.1.g00070.1.sm.mk, Zpz_sc01603.1.g00020.1.sm.mkhc, Zpz_sc01467.1.g00060.1.sm.mkhc, Zpz_sc03705.1.g00020.1.sm.mkhc, Zpz_sc04886.1.g00010.1.sm.mk, Zpz_sc00119.1.g00040.1.sm.mk, Zpz_sc04119.1.g00010.1.sm.mkhc, Zpz_sc01272.1.g00240.1.sm.mk, Zpz_sc00339.1.g00290.1.am.mk, Zpz_sc00095.1.g00480.1.am.mk, Zpz_sc00018.1.g00510.1.sm.mkhc, Zpz_sc03597.1.g00090.1.am.mk, Zpz_sc00391.1.g00220.1.am.mk,
Zpz_sc03364.1.g00010.1.sm.mkhc, Zpz_sc00024.1.g00440.1.sm.mkhc, Zpz_sc00123.1.g00150.1.am.mkhc, Zpz_sc00017.1.g00460.1.sm.mk, Zpz_sc00001.1.g00240.1.am.mkhc, Zpz_sc01662.1.g00120.1.sm.mkhc, Zpz_sc01579.1.g00160.1.sm.mkhc, Zpz_sc01466.1.g00090.1.am.mk, Zpz_sc00899.1.g00140.1.sm.mkhc, Zpz_sc00011.1.g00540.1.am.mk, Zpz_sc00148.1.g00280.1.sm.mkhc, Zpz_sc02904.1.g00060.1.es.mkhc, Zpz_sc02919.1.g00100.1.am.mk, Zpz_sc00001.1.g02010.1.sm.mkhc, Zpz_sc00017.1.g00130.1.sm.mkhc, Zpz_sc01712.1.g00080.1.sm.mkhc, Zpz_sc02769.1.g00020.1.sm.mk, Zpz_sc00016.1.g01280.1.am.mkhc, Zpz_sc01442.1.g00070.1.sm.mkhc, Zpz_sc00110.1.g00660.1.sm.mk, Zpz_sc00746.1.g00030.1.am.mk, Zpz_sc00036.1.g00870.1.sm.mk, Zpz_sc01902.1.g00050.1.sm.mkhc, Zpz_sc03071.1.g00080.1.sm.mk, Zpz_sc02947.1.g00110.1.sm.mk,
Zpz_sc00026.1.g00460.1.sm.mkhc, Zpz_sc00527.1.g00100.1.am.mkhc, Zpz_sc01516.1.g00100.1.am.mk, Zpz_sc00650.1.g00320.1.am.mk, Zpz_sc00516.1.g00070.1.sm.mkhc, Zpz_sc01536.1.g00120.1.sm.mkhc, Zpz_sc01607.1.g00030.1.am.mk, Zpz_sc00964.1.g00020.1.sm.mk, Zpz_sc00088.1.g00210.1.am.mkhc, Zpz_sc04109.1.g00040.1.am.mk, Zpz_sc01218.1.g00130.1.am.mk, Zpz_sc01607.1.g00140.1.sm.mkhc, Zpz_sc00414.1.g00020.1.sm.mkhc, Zpz_sc01689.1.g00140.1.am.mkhc, Zpz_sc00027.1.g00860.1.am.mk, Zpz_sc00002.1.g00420.1.am.mk, Zpz_sc03538.1.g00030.1.sm.mk, Zpz_sc01437.1.g00020.1.am.mk, Zpz_sc00050.1.g00630.1.am.mk, Zpz_sc00391.1.g00100.1.am.mkhc, Zpz_sc00084.1.g00020.1.am.mk, Zpz_sc00717.1.g00200.1.sm.mkhc, Zpz_sc04330.1.g00030.1.sm.mkhc, Zpz_sc00245.1.g00050.1.sm.mk, Zpz_sc00298.1.g00240.1.am.mkhc,
Zpz_sc01210.1.g00090.1.sm.mk, Zpz_sc00702.1.g00060.1.am.mk, Zpz_sc00838.1.g00020.1.sm.mkhc, Zpz_sc01185.1.g00080.1.am.mk, Zpz_sc00117.1.g00060.1.am.mk, Zpz_sc00221.1.g00100.1.am.mkhc, Zpz_sc00018.1.g00390.1.sm.mkhc, Zpz_sc00856.1.g00090.1.sm.mkhc, Zpz_sc02647.1.g00110.1.sm.mkhc, Zpz_sc04904.1.g00030.1.am.mk, Zpz_sc00200.1.g00310.1.sm.mk, Zpz_sc00358.1.g00230.1.sm.mkhc, Zpz_sc00733.1.g00210.1.am.mk, Zpz_sc00533.1.g00120.1.am.mk, Zpz_sc00017.1.g01460.1.am.mk, Zpz_sc01425.1.g00140.1.sm.mk, Zpz_sc00382.1.g00380.1.sm.mkhc, Zpz_sc02704.1.g00020.1.am.mkhc, Zpz_sc01517.1.g00060.1.sm.mkhc, Zpz_sc00210.1.g00480.1.es.mkhc, Zpz_sc04822.1.g00020.1.sm.mk, Zpz_sc00301.1.g00330.1.sm.mkhc, Zpz_sc02694.1.g00100.1.am.mk, Zpz_sc02882.1.g00080.1.am.mk, Zpz_sc01161.1.g00060.1.am.mk,
Zpz_sc00174.1.g00180.1.am.mk, Zpz_sc02047.1.g00030.1.sm.mkhc, Zpz_sc00946.1.g00020.1.am.mk, Zpz_sc00253.1.g00270.1.sm.mkhc, Zpz_sc02153.1.g00150.1.am.mk, Zpz_sc00411.1.g00070.1.am.mkhc, Zpz_sc02118.1.g00180.1.am.mk, Zpz_sc00181.1.g00180.1.sm.mk, Zpz_sc01147.1.g00230.1.am.mk, Zpz_sc00414.1.g00040.1.am.mk, Zpz_sc00579.1.g00340.1.am.mk, Zpz_sc01125.1.g00090.1.am.mk, Zpz_sc00093.1.g00050.1.sm.mk, Zpz_sc03162.1.g00030.1.sm.mkhc, Zpz_sc02013.1.g00080.1.sm.mk, Zpz_sc03118.1.g00050.1.sm.mk, Zpz_sc01745.1.g00050.1.am.mk, Zpz_sc00863.1.g00100.1.sm.mkhc, Zpz_sc00017.1.g00150.1.sm.mkhc, Zpz_sc00168.1.g00360.1.sm.mk, Zpz_sc00220.1.g00190.1.sm.mk, Zpz_sc03564.1.g00030.1.sm.mkhc, Zpz_sc01092.1.g00070.1.sm.mk, Zpz_sc01260.1.g00100.1.am.mkhc, Zpz_sc01218.1.g00220.1.am.mkhc,
Zpz_sc02073.1.g00050.1.am.mk, Zpz_sc00174.1.g00190.1.sm.mk, Zpz_sc00751.1.g00150.1.sm.mk, Zpz_sc01039.1.g00070.1.sm.mkhc, Zpz_sc00703.1.g00100.1.am.mk, Zpz_sc03897.1.g00080.1.sm.mk, Zpz_sc02471.1.g00020.1.es.mkhc, Zpz_sc00298.1.g00280.1.am.mkhc, Zpz_sc00069.1.g00730.1.am.mk, Zpz_sc04737.1.g00020.1.sm.mkhc, Zpz_sc00276.1.g00050.1.am.mk, Zpz_sc04089.1.g00010.1.am.mk, Zpz_sc00309.1.g00050.1.am.mk, Zpz_sc01662.1.g00160.1.sm.mk, Zpz_sc00304.1.g00200.1.am.mk, Zpz_sc00481.1.g00130.1.sm.mk, Zpz_sc00196.1.g00170.1.sm.mkhc, Zpz_sc01118.1.g00030.1.am.mk, Zpz_sc00020.1.g01030.1.am.mk, Zpz_sc03999.1.g00050.1.am.mk, Zpz_sc02842.1.g00070.1.am.mk, Zpz_sc00485.1.g00290.1.sm.mk, Zpz_sc03391.1.g00020.1.sm.mk, Zpz_sc00604.1.g00010.1.sm.mk, Zpz_sc00001.1.g02400.1.sm.mk,
Zpz_sc01305.1.g00210.1.sm.mkhc, Zpz_sc00703.1.g00120.1.sm.mk, Zpz_sc00079.1.g00480.1.sm.mkhc, Zpz_sc01882.1.g00100.1.sm.mkhc, Zpz_sc01871.1.g00060.1.am.mk, Zpz_sc01671.1.g00100.1.sm.mkhc, Zpz_sc01680.1.g00060.1.am.mk, Zpz_sc01781.1.g00010.1.sm.mk, Zpz_sc01964.1.g00070.1.am.mk, Zpz_sc04176.1.g00020.1.am.mk, Zpz_sc01078.1.g00130.1.sm.mk, Zpz_sc00800.1.g00070.1.am.mk, Zpz_sc00867.1.g00160.1.sm.mkhc, Zpz_sc02458.1.g00090.1.am.mkhc, Zpz_sc01050.1.g00020.1.sm.mk, Zpz_sc00661.1.g00050.1.sm.mk, Zpz_sc02059.1.g00070.1.sm.mkhc, Zpz_sc01088.1.g00160.1.sm.mkhc, Zpz_sc02775.1.g00030.1.sm.mkhc, Zpz_sc03365.1.g00010.1.sm.mk, Zpz_sc01113.1.g00060.1.am.mk, Zpz_sc00267.1.g00410.1.am.mkhc, Zpz_sc01925.1.g00080.1.sm.mkhc, Zpz_sc00275.1.g00060.1.sm.mkhc, Zpz_sc02239.1.g00040.1.am.mk,
Zpz_sc00022.1.g00820.1.sm.mkhc, Zpz_sc00088.1.g00350.1.am.mk, Zpz_sc00200.1.g00190.1.sm.mk, Zpz_sc02834.1.g00020.1.sm.mkhc, Zpz_sc01536.1.g00010.1.sm.mk, Zpz_sc00113.1.g00670.1.sm.mkhc, Zpz_sc00661.1.g00190.1.sm.mkhc, Zpz_sc01165.1.g00040.1.sm.mkhc, Zpz_sc02258.1.g00010.1.am.mk, Zpz_sc03016.1.g00040.1.am.mk, Zpz_sc00699.1.g00370.1.sm.mk, Zpz_sc00276.1.g00120.1.am.mkhc, Zpz_sc00935.1.g00010.1.am.mk, Zpz_sc02239.1.g00050.1.am.mk, Zpz_sc00661.1.g00320.1.sm.mk, Zpz_sc01556.1.g00180.1.am.mk, Zpz_sc00556.1.g00050.1.sm.mkhc, Zpz_sc01129.1.g00160.1.am.mk, Zpz_sc03997.1.g00010.1.am.mk, Zpz_sc00338.1.g00120.1.sm.mkhc, Zpz_sc00318.1.g00080.1.sm.mkhc, Zpz_sc01547.1.g00110.1.am.mk, Zpz_sc02547.1.g00020.1.sm.mkhc, Zpz_sc02600.1.g00080.1.sm.mkhc, Zpz_sc00115.1.g00320.1.sm.mk,
Zpz_sc00030.1.g00440.1.am.mk, Zpz_sc01676.1.g00200.1.am.mkhc, Zpz_sc01322.1.g00020.1.am.mk, Zpz_sc00712.1.g00220.1.sm.mkhc, Zpz_sc00523.1.g00140.1.am.mk, Zpz_sc00104.1.g00630.1.am.mk, Zpz_sc02116.1.g00080.1.sm.mkhc, Zpz_sc00318.1.g00220.1.am.mk, Zpz_sc01478.1.g00220.1.am.mk, Zpz_sc04474.1.g00020.1.sm.mkhc, Zpz_sc01410.1.g00090.1.sm.mkhc, Zpz_sc05076.1.g00020.1.sm.mk, Zpz_sc01346.1.g00130.1.sm.mk, Zpz_sc00208.1.g00130.1.sm.mk, Zpz_sc01603.1.g00080.1.am.mk, Zpz_sc02350.1.g00030.1.am.mk, Zpz_sc01159.1.g00020.1.am.mk, Zpz_sc02711.1.g00040.1.sm.mkhc, Zpz_sc01937.1.g00060.1.sm.mk, Zpz_sc00028.1.g00350.1.am.mk, Zpz_sc00236.1.g00300.1.sm.mk, Zpz_sc00048.1.g00350.1.sm.mk, Zpz_sc01095.1.g00060.1.sm.mkhc, Zpz_sc00717.1.g00250.1.sm.mk, Zpz_sc00547.1.g00190.1.sm.mk,
Zpz_sc01060.1.g00060.1.sm.mkhc, Zpz_sc00048.1.g00210.1.am.mk, Zpz_sc00697.1.g00170.1.sm.mkhc, Zpz_sc01603.1.g00060.1.sm.mkhc, Zpz_sc00042.1.g00200.1.sm.mk, Zpz_sc00378.1.g00140.1.am.mk, Zpz_sc05088.1.g00020.1.am.mk, Zpz_sc00712.1.g00060.1.am.mk, Zpz_sc03030.1.g00050.1.sm.mkhc, Zpz_sc02763.1.g00090.1.sm.mk, Zpz_sc03565.1.g00040.1.sm.mkhc, Zpz_sc00165.1.g00210.1.sm.mkhc, Zpz_sc01154.1.g00190.1.am.mk, Zpz_sc02720.1.g00050.1.sm.mk, Zpz_sc01269.1.g00140.1.sm.mkhc, Zpz_sc02800.1.g00060.1.sm.mkhc, Zpz_sc01124.1.g00010.1.sm.mk, Zpz_sc00940.1.g00230.1.sm.mk, Zpz_sc01668.1.g00010.1.am.mk, Zpz_sc03745.1.g00040.1.am.mk, Zpz_sc03455.1.g00060.1.am.mk, Zpz_sc03275.1.g00020.1.sm.mk, Zpz_sc00377.1.g00220.1.sm.mkhc, Zpz_sc01715.1.g00030.1.sm.mkhc, Zpz_sc00164.1.g00160.1.am.mk,
Zpz_sc02198.1.g00070.1.am.mk, Zpz_sc00838.1.g00260.1.sm.mkhc, Zpz_sc03203.1.g00030.1.sm.mk, Zpz_sc00588.1.g00130.1.am.mk, Zpz_sc04806.1.g00020.1.am.mkhc, Zpz_sc01431.1.g00180.1.am.mk, Zpz_sc00735.1.g00120.1.sm.mkhc, Zpz_sc00515.1.g00130.1.am.mk, Zpz_sc04043.1.g00060.1.am.mk, Zpz_sc01028.1.g00040.1.sm.mk, Zpz_sc02741.1.g00030.1.am.mk, Zpz_sc00134.1.g00660.1.am.mk, Zpz_sc01592.1.g00050.1.am.mkhc, Zpz_sc00003.1.g02000.1.am.mk, Zpz_sc05188.1.g00010.1.am.mk, Zpz_sc02070.1.g00070.1.sm.mkhc, Zpz_sc01610.1.g00140.1.am.mkhc, Zpz_sc00645.1.g00150.1.am.mk, Zpz_sc03013.1.g00010.1.sm.mk, Zpz_sc00037.1.g00190.1.sm.mkhc, Zpz_sc00497.1.g00230.1.sm.mkhc, Zpz_sc04986.1.g00020.1.am.mk, Zpz_sc00406.1.g00260.1.sm.mk, Zpz_sc01972.1.g00080.1.sm.mk, Zpz_sc00197.1.g00130.1.sm.mkhc,
Zpz_sc01115.1.g00240.1.am.mk, Zpz_sc00466.1.g00130.1.sm.mk, Zpz_sc03649.1.g00020.1.sm.mkhc, Zpz_sc00015.1.g00570.1.sm.mkhc, Zpz_sc00278.1.g00310.1.am.mkhc, Zpz_sc00691.1.g00180.1.am.mkhc, Zpz_sc01029.1.g00050.1.sm.mk, Zpz_sc00529.1.g00110.1.sm.mkhc, Zpz_sc00350.1.g00050.1.sm.mk, Zpz_sc00135.1.g00030.1.am.mk, Zpz_sc00403.1.g00010.1.sm.mkhc, Zpz_sc00007.1.g01170.1.sm.mk, Zpz_sc00072.1.g00270.1.am.mkhc, Zpz_sc00379.1.g00100.1.am.mk, Zpz_sc00169.1.g00110.1.sm.mkhc, Zpz_sc00096.1.g00020.1.sm.mkhc, Zpz_sc00689.1.g00100.1.sm.mk, Zpz_sc03196.1.g00050.1.sm.mkhc, Zpz_sc00004.1.g00700.1.sm.mkhc, Zpz_sc03188.1.g00050.1.am.mk, Zpz_sc00047.1.g00350.1.sm.mkhc, Zpz_sc00924.1.g00090.1.sm.mkhc, Zpz_sc04519.1.g00050.1.sm.mkhc, Zpz_sc02021.1.g00050.1.sm.mkhc, Zpz_sc00013.1.g01230.1.sm.mk,
Zpz_sc01674.1.g00020.1.am.mk, Zpz_sc00438.1.g00260.1.es.mkhc, Zpz_sc01413.1.g00030.1.sm.mkhc, Zpz_sc01112.1.g00010.1.am.mk, Zpz_sc05022.1.g00030.1.am.mk, Zpz_sc00425.1.g00250.1.sm.mk, Zpz_sc03656.1.g00030.1.sm.mk, Zpz_sc01309.1.g00100.1.am.mk, Zpz_sc00188.1.g00510.1.sm.mkhc, Zpz_sc01740.1.g00050.1.sm.mk, Zpz_sc01128.1.g00200.1.am.mk, Zpz_sc00013.1.g00090.1.am.mkhc, Zpz_sc01594.1.g00110.1.sm.mkhc, Zpz_sc01379.1.g00100.1.am.mk, Zpz_sc02003.1.g00120.1.sm.mkhc, Zpz_sc00792.1.g00230.1.am.mkhc, Zpz_sc01845.1.g00050.1.am.mk, Zpz_sc00062.1.g00090.1.am.mk, Zpz_sc00844.1.g00170.1.sm.mkhc, Zpz_sc05000.1.g00010.1.am.mk, Zpz_sc00032.1.g00340.1.am.mk, Zpz_sc00893.1.g00220.1.sm.mk, Zpz_sc00906.1.g00020.1.sm.mk, Zpz_sc01220.1.g00150.1.am.mk, Zpz_sc04639.1.g00060.1.am.mkhc,
Zpz_sc01871.1.g00160.1.sm.mkhc, Zpz_sc00208.1.g00280.1.sm.mkhc, Zpz_sc00555.1.g00050.1.am.mk, Zpz_sc00152.1.g00270.1.sm.mkhc, Zpz_sc00889.1.g00260.1.sm.mk, Zpz_sc00016.1.g00210.1.sm.mkhc, Zpz_sc02254.1.g00150.1.am.mk, Zpz_sc00127.1.g00470.1.sm.mkhc, Zpz_sc00923.1.g00160.1.am.mk, Zpz_sc00002.1.g01120.1.sm.mkhc, Zpz_sc03466.1.g00010.1.sm.mk, Zpz_sc02722.1.g00120.1.sm.mk, Zpz_sc04633.1.g00040.1.am.mk, Zpz_sc00148.1.g00410.1.am.mkhc, Zpz_sc00220.1.g00050.1.sm.mkhc, Zpz_sc00419.1.g00150.1.sm.mkhc, Zpz_sc00496.1.g00060.1.sm.mk, Zpz_sc01255.1.g00010.1.am.mk, Zpz_sc00109.1.g00560.1.sm.mkhc, Zpz_sc02772.1.g00010.1.sm.mkhc, Zpz_sc02458.1.g00040.1.sm.mkhc, Zpz_sc00234.1.g00150.1.sm.mkhc, Zpz_sc00013.1.g00630.1.am.mk, Zpz_sc00804.1.g00230.1.sm.mkhc, Zpz_sc00926.1.g00040.1.sm.mkhc,
Zpz_sc01083.1.g00070.1.am.mk, Zpz_sc00991.1.g00120.1.sm.mk, Zpz_sc00995.1.g00070.1.sm.mkhc, Zpz_sc04589.1.g00030.1.am.mk, Zpz_sc00364.1.g00170.1.sm.mkhc, Zpz_sc01395.1.g00060.1.sm.mk, Zpz_sc02498.1.g00110.1.sm.mk, Zpz_sc01827.1.g00100.1.am.mk, Zpz_sc01568.1.g00010.1.am.mk, Zpz_sc00695.1.g00060.1.am.mk, Zpz_sc04214.1.g00010.1.am.mk, Zpz_sc00072.1.g00220.1.sm.mkhc, Zpz_sc03994.1.g00020.1.am.mk, Zpz_sc00123.1.g00200.1.sm.mk, Zpz_sc00130.1.g00180.1.sm.mkhc, Zpz_sc01161.1.g00090.1.am.mkhc, Zpz_sc01124.1.g00120.1.sm.mkhc, Zpz_sc01443.1.g00130.1.sm.mk, Zpz_sc04352.1.g00010.1.sm.mkhc, Zpz_sc03914.1.g00040.1.am.mk, Zpz_sc00013.1.g01280.1.sm.mk, Zpz_sc02291.1.g00100.1.sm.mkhc, Zpz_sc00745.1.g00110.1.am.mk, Zpz_sc00237.1.g00610.1.am.mk, Zpz_sc00111.1.g00460.1.am.mk,
Zpz_sc00279.1.g00590.1.sm.mk, Zpz_sc00650.1.g00100.1.sm.mk, Zpz_sc00040.1.g00640.1.sm.mkhc, Zpz_sc00315.1.g00020.1.sm.mkhc, Zpz_sc00809.1.g00120.1.sm.mkhc, Zpz_sc00003.1.g00410.1.am.mk, Zpz_sc00199.1.g00020.1.am.mk, Zpz_sc01201.1.g00210.1.sm.mk, Zpz_sc00358.1.g00100.1.sm.mkhc, Zpz_sc00645.1.g00260.1.sm.mk, Zpz_sc00990.1.g00130.1.sm.mk, Zpz_sc00251.1.g00310.1.am.mk, Zpz_sc04304.1.g00050.1.sm.mk, Zpz_sc00495.1.g00040.1.am.mk, Zpz_sc00435.1.g00220.1.sm.mk, Zpz_sc00764.1.g00300.1.am.mk, Zpz_sc02354.1.g00010.1.am.mk, Zpz_sc00986.1.g00210.1.sm.mkhc, Zpz_sc00591.1.g00030.1.sm.mk, Zpz_sc00915.1.g00260.1.sm.mkhc, Zpz_sc00908.1.g00240.1.sm.mk, Zpz_sc02075.1.g00170.1.sm.mkhc, Zpz_sc01095.1.g00030.1.sm.mk, Zpz_sc00095.1.g00210.1.sm.mkhc, Zpz_sc00150.1.g00110.1.am.mk,
Zpz_sc00670.1.g00260.1.sm.mkhc, Zpz_sc00026.1.g00500.1.am.mkhc, Zpz_sc00012.1.g00760.1.am.mk, Zpz_sc00346.1.g00090.1.sm.mkhc, Zpz_sc00261.1.g00550.1.sm.mk, Zpz_sc04088.1.g00060.1.sm.mk, Zpz_sc00187.1.g00470.1.am.mkhc, Zpz_sc02717.1.g00010.1.am.mk, Zpz_sc00274.1.g00090.1.am.mk, Zpz_sc00414.1.g00160.1.sm.mk, Zpz_sc01250.1.g00230.1.sm.mk, Zpz_sc00200.1.g00040.1.sm.mk, Zpz_sc00521.1.g00240.1.am.mk, Zpz_sc00496.1.g00150.1.sm.mkhc, Zpz_sc03893.1.g00010.1.am.mk, Zpz_sc01047.1.g00140.1.am.mk, Zpz_sc00901.1.g00150.1.am.mk, Zpz_sc02794.1.g00070.1.am.mk, Zpz_sc00412.1.g00160.1.sm.mk, Zpz_sc01080.1.g00080.1.sm.mkhc, Zpz_sc00033.1.g00740.1.am.mk, Zpz_sc00526.1.g00170.1.am.mk, Zpz_sc05322.1.g00030.1.am.mk, Zpz_sc00318.1.g00050.1.sm.mk, Zpz_sc03013.1.g00020.1.sm.mkhc,
Zpz_sc00927.1.g00250.1.sm.mk, Zpz_sc00452.1.g00170.1.sm.mkhc, Zpz_sc01866.1.g00130.1.sm.mkhc, Zpz_sc03231.1.g00030.1.sm.mk, Zpz_sc00155.1.g00450.1.sm.mkhc, Zpz_sc00695.1.g00100.1.sm.mkhc, Zpz_sc03380.1.g00040.1.am.mk, Zpz_sc01907.1.g00010.1.sm.mkhc, Zpz_sc01928.1.g00010.1.sm.mk, Zpz_sc04367.1.g00040.1.sm.mk, Zpz_sc00565.1.g00380.1.am.mk, Zpz_sc00578.1.g00070.1.sm.mkhc, Zpz_sc01988.1.g00050.1.sm.mkhc, Zpz_sc05012.1.g00020.1.am.mk, Zpz_sc01502.1.g00050.1.am.mkhc, Zpz_sc02409.1.g00060.1.am.mk, Zpz_sc00007.1.g01680.1.sm.mkhc, Zpz_sc01611.1.g00010.1.sm.mkhc, Zpz_sc00986.1.g00150.1.sm.mk, Zpz_sc00717.1.g00190.1.am.mk, Zpz_sc01730.1.g00100.1.sm.mk, Zpz_sc01801.1.g00090.1.am.mkhc, Zpz_sc01579.1.g00130.1.sm.mkhc, Zpz_sc02676.1.g00050.1.sm.mkhc, Zpz_sc00057.1.g00200.1.am.mk,
Zpz_sc00544.1.g00060.1.sm.mkhc, Zpz_sc02747.1.g00060.1.am.mk, Zpz_sc00708.1.g00100.1.sm.mkhc, Zpz_sc02451.1.g00090.1.sm.mkhc, Zpz_sc03722.1.g00010.1.am.mk, Zpz_sc01338.1.g00110.1.am.mk, Zpz_sc00595.1.g00100.1.sm.mk, Zpz_sc00603.1.g00060.1.sm.mk, Zpz_sc00179.1.g00150.1.sm.mk, Zpz_sc01827.1.g00120.1.sm.mk, Zpz_sc03455.1.g00080.1.am.mk, Zpz_sc00190.1.g00170.1.am.mkhc, Zpz_sc01122.1.g00090.1.am.mk, Zpz_sc01271.1.g00140.1.am.mk, Zpz_sc00035.1.g00450.1.sm.mk, Zpz_sc01408.1.g00130.1.am.mk, Zpz_sc00623.1.g00120.1.es.mkhc, Zpz_sc00563.1.g00180.1.sm.mkhc, Zpz_sc02252.1.g00130.1.sm.mkhc, Zpz_sc01129.1.g00140.1.am.mk, Zpz_sc00363.1.g00060.1.sm.mkhc, Zpz_sc00171.1.g00290.1.sm.mkhc, Zpz_sc00053.1.g00360.1.sm.mkhc, Zpz_sc00016.1.g01170.1.sm.mk, Zpz_sc00346.1.g00400.1.sm.mk,
Zpz_sc01699.1.g00110.1.sm.mkhc, Zpz_sc00471.1.g00310.1.am.mk, Zpz_sc00557.1.g00200.1.sm.mkhc, Zpz_sc02373.1.g00100.1.sm.mkhc, Zpz_sc00033.1.g00630.1.sm.mkhc, Zpz_sc01217.1.g00010.1.sm.mkhc, Zpz_sc03882.1.g00030.1.sm.mkhc, Zpz_sc00351.1.g00330.1.am.mkhc, Zpz_sc02307.1.g00100.1.sm.mkhc, Zpz_sc03059.1.g00050.1.sm.mkhc, Zpz_sc00279.1.g00300.1.am.mk, Zpz_sc01196.1.g00170.1.sm.mk, Zpz_sc00459.1.g00040.1.sm.mkhc, Zpz_sc02339.1.g00100.1.am.mk, Zpz_sc02495.1.g00070.1.sm.mk, Zpz_sc01970.1.g00030.1.am.mkhc, Zpz_sc00103.1.g00620.1.sm.mkhc, Zpz_sc00002.1.g01670.1.sm.mkhc, Zpz_sc01360.1.g00030.1.am.mkhc, Zpz_sc00143.1.g00570.1.sm.mkhc, Zpz_sc01866.1.g00010.1.sm.mkhc, Zpz_sc00358.1.g00160.1.sm.mkhc, Zpz_sc00266.1.g00220.1.am.mk, Zpz_sc00820.1.g00180.1.sm.mkhc, Zpz_sc04311.1.g00070.1.sm.mkhc,
Zpz_sc01790.1.g00080.1.am.mk, Zpz_sc01678.1.g00060.1.am.mk, Zpz_sc01810.1.g00040.1.am.mk, Zpz_sc01194.1.g00020.1.sm.mk, Zpz_sc03437.1.g00010.1.sm.mkhc, Zpz_sc00049.1.g00250.1.am.mk, Zpz_sc00165.1.g00040.1.sm.mkhc, Zpz_sc00168.1.g00700.1.sm.mkhc, Zpz_sc01324.1.g00150.1.am.mk, Zpz_sc00918.1.g00240.1.am.mk, Zpz_sc00483.1.g00450.1.sm.mkhc, Zpz_sc02833.1.g00060.1.am.mk, Zpz_sc00068.1.g00390.1.sm.mk, Zpz_sc01815.1.g00040.1.am.mk, Zpz_sc03074.1.g00090.1.sm.mkhc, Zpz_sc02419.1.g00080.1.am.mkhc, Zpz_sc00104.1.g00510.1.sm.mk, Zpz_sc00297.1.g00190.1.sm.mk, Zpz_sc00104.1.g00290.1.sm.mkhc, Zpz_sc00730.1.g00140.1.sm.mkhc, Zpz_sc00355.1.g00320.1.sm.mkhc, Zpz_sc01421.1.g00040.1.sm.mk, Zpz_sc00145.1.g00560.1.sm.mkhc, Zpz_sc03074.1.g00050.1.sm.mk, Zpz_sc02013.1.g00070.1.am.mk,
Zpz_sc00778.1.g00120.1.am.mk, Zpz_sc00861.1.g00020.1.sm.mkhc, Zpz_sc02693.1.g00100.1.sm.mk, Zpz_sc03480.1.g00010.1.am.mk, Zpz_sc00373.1.g00260.1.sm.mk, Zpz_sc00831.1.g00200.1.am.mk, Zpz_sc02465.1.g00010.1.am.mk, Zpz_sc00090.1.g00120.1.sm.mkhc, Zpz_sc01346.1.g00030.1.sm.mkhc, Zpz_sc01373.1.g00200.1.sm.mkhc, Zpz_sc01790.1.g00070.1.sm.mk, Zpz_sc00121.1.g00480.1.am.mk, Zpz_sc00647.1.g00010.1.sm.mkhc, Zpz_sc01023.1.g00090.1.am.mk, Zpz_sc00466.1.g00240.1.am.mk, Zpz_sc00537.1.g00140.1.sm.mkhc, Zpz_sc02012.1.g00020.1.sm.mkhc, Zpz_sc01684.1.g00070.1.sm.mkhc, Zpz_sc00004.1.g01550.1.am.mk, Zpz_sc01084.1.g00100.1.sm.mkhc, Zpz_sc01840.1.g00040.1.sm.mkhc, Zpz_sc00370.1.g00240.1.am.mk, Zpz_sc02227.1.g00030.1.sm.mkhc, Zpz_sc00013.1.g00540.1.sm.mkhc, Zpz_sc00347.1.g00120.1.am.mk,
Zpz_sc01111.1.g00050.1.am.mkhc, Zpz_sc04168.1.g00010.1.sm.mkhc, Zpz_sc00102.1.g00170.1.sm.mkhc, Zpz_sc00569.1.g00350.1.am.mk, Zpz_sc01455.1.g00040.1.sm.mk, Zpz_sc00140.1.g00140.1.sm.mkhc, Zpz_sc01762.1.g00080.1.sm.mkhc, Zpz_sc03372.1.g00040.1.sm.mk, Zpz_sc01937.1.g00150.1.sm.mkhc, Zpz_sc01212.1.g00030.1.sm.mk, Zpz_sc00980.1.g00170.1.sm.mkhc, Zpz_sc00004.1.g01480.1.sm.mkhc, Zpz_sc01149.1.g00040.1.sm.mk, Zpz_sc01837.1.g00010.1.am.mk, Zpz_sc00259.1.g00300.1.sm.mk, Zpz_sc00746.1.g00070.1.sm.mkhc, Zpz_sc00057.1.g00160.1.am.mk, Zpz_sc00148.1.g00050.1.sm.mkhc, Zpz_sc00412.1.g00250.1.am.mkhc, Zpz_sc00309.1.g00260.1.sm.mkhc, Zpz_sc00003.1.g01110.1.am.mkhc, Zpz_sc00461.1.g00080.1.am.mk, Zpz_sc00017.1.g00630.1.am.mkhc, Zpz_sc04738.1.g00030.1.am.mkhc, Zpz_sc04790.1.g00040.1.sm.mkhc,
Zpz_sc00090.1.g00450.1.sm.mk, Zpz_sc01789.1.g00060.1.sm.mkhc, Zpz_sc02946.1.g00020.1.am.mk, Zpz_sc00878.1.g00270.1.sm.mk, Zpz_sc04810.1.g00020.1.am.mk, Zpz_sc00232.1.g00480.1.sm.mkhc, Zpz_sc00446.1.g00130.1.sm.mkhc, Zpz_sc00053.1.g00620.1.am.mk, Zpz_sc00472.1.g00180.1.sm.mkhc, Zpz_sc00140.1.g00380.1.am.mkhc, Zpz_sc00146.1.g00580.1.sm.mkhc, Zpz_sc01175.1.g00120.1.sm.mk, Zpz_sc00050.1.g00970.1.sm.mkhc, Zpz_sc01627.1.g00180.1.am.mk, Zpz_sc00683.1.g00070.1.am.mk, Zpz_sc02243.1.g00110.1.sm.mkhc, Zpz_sc00443.1.g00230.1.sm.mkhc, Zpz_sc01531.1.g00030.1.am.mk, Zpz_sc03259.1.g00070.1.sm.mkhc, Zpz_sc00378.1.g00060.1.sm.mkhc, Zpz_sc00506.1.g00010.1.sm.mkhc, Zpz_sc00138.1.g00100.1.sm.mkhc, Zpz_sc00934.1.g00040.1.sm.mk, Zpz_sc01283.1.g00110.1.am.mk, Zpz_sc01439.1.g00050.1.sm.mkhc,
Zpz_sc04975.1.g00050.1.am.mk, Zpz_sc03202.1.g00050.1.sm.mk, Zpz_sc00793.1.g00010.1.am.mk, Zpz_sc03187.1.g00010.1.sm.mkhc, Zpz_sc00289.1.g00320.1.sm.mkhc, Zpz_sc00242.1.g00200.1.sm.mkhc, Zpz_sc01068.1.g00140.1.sm.mkhc, Zpz_sc00888.1.g00190.1.am.mk, Zpz_sc01094.1.g00110.1.sm.mk, Zpz_sc00476.1.g00280.1.am.mkhc, Zpz_sc01846.1.g00160.1.am.mk, Zpz_sc00562.1.g00030.1.sm.mk, Zpz_sc00659.1.g00290.1.am.mk, Zpz_sc03070.1.g00070.1.sm.mkhc, Zpz_sc02144.1.g00170.1.sm.mkhc, Zpz_sc00079.1.g00610.1.sm.mk, Zpz_sc02367.1.g00050.1.am.mk, Zpz_sc04118.1.g00040.1.am.mk, Zpz_sc02186.1.g00040.1.sm.mkhc, Zpz_sc01483.1.g00150.1.am.mk, Zpz_sc02964.1.g00020.1.am.mk, Zpz_sc02275.1.g00120.1.sm.mk, Zpz_sc01662.1.g00140.1.am.mk, Zpz_sc00174.1.g00550.1.sm.mk, Zpz_sc00470.1.g00300.1.am.mkhc,
Zpz_sc01913.1.g00120.1.am.mk, Zpz_sc00013.1.g00710.1.sm.mkhc, Zpz_sc00977.1.g00070.1.sm.mkhc, Zpz_sc01228.1.g00030.1.sm.mk, Zpz_sc00115.1.g00410.1.sm.mk, Zpz_sc00789.1.g00010.1.am.mk, Zpz_sc03997.1.g00040.1.am.mk, Zpz_sc01703.1.g00120.1.sm.mk, Zpz_sc01324.1.g00130.1.sm.mk, Zpz_sc00530.1.g00150.1.sm.mkhc, Zpz_sc02814.1.g00070.1.sm.mk, Zpz_sc00702.1.g00090.1.sm.mkhc, Zpz_sc00697.1.g00020.1.sm.mk, Zpz_sc00003.1.g01120.1.sm.mkhc, Zpz_sc04489.1.g00040.1.sm.mk, Zpz_sc00017.1.g00450.1.sm.mk, Zpz_sc01833.1.g00030.1.am.mk, Zpz_sc03908.1.g00030.1.sm.mkhc, Zpz_sc00062.1.g00680.1.sm.mkhc, Zpz_sc01095.1.g00160.1.am.mk, Zpz_sc00286.1.g00500.1.sm.mkhc, Zpz_sc00001.1.g00730.1.sm.mkhc, Zpz_sc02278.1.g00040.1.sm.mkhc, Zpz_sc02560.1.g00040.1.sm.mkhc, Zpz_sc00050.1.g00900.1.sm.mkhc,
Zpz_sc02125.1.g00020.1.am.mk, Zpz_sc03824.1.g00050.1.am.mk, Zpz_sc00022.1.g00510.1.sm.mkhc, Zpz_sc01670.1.g00120.1.sm.mk, Zpz_sc00362.1.g00010.1.sm.mkhc, Zpz_sc02867.1.g00030.1.am.mk, Zpz_sc00650.1.g00230.1.sm.mkhc, Zpz_sc00013.1.g00380.1.sm.mkhc, Zpz_sc00668.1.g00110.1.sm.mkhc, Zpz_sc03717.1.g00040.1.am.mkhc, Zpz_sc00192.1.g00040.1.am.mk, Zpz_sc02434.1.g00030.1.am.mk, Zpz_sc03383.1.g00040.1.am.mkhc, Zpz_sc00003.1.g00790.1.am.mk, Zpz_sc01529.1.g00010.1.sm.mk, Zpz_sc01086.1.g00240.1.sm.mk, Zpz_sc03312.1.g00030.1.sm.mkhc, Zpz_sc00819.1.g00090.1.sm.mkhc, Zpz_sc01283.1.g00070.1.sm.mkhc, Zpz_sc03638.1.g00030.1.sm.mkhc, Zpz_sc03475.1.g00060.1.am.mkhc, Zpz_sc00040.1.g00130.1.sm.mkhc, Zpz_sc01871.1.g00110.1.sm.mkhc, Zpz_sc01397.1.g00110.1.am.mkhc, Zpz_sc00791.1.g00080.1.sm.mkhc,
Zpz_sc02752.1.g00060.1.sm.mkhc, Zpz_sc01964.1.g00050.1.am.mk, Zpz_sc01245.1.g00100.1.am.mk, Zpz_sc00130.1.g00290.1.sm.mk, Zpz_sc00695.1.g00200.1.sm.mk, Zpz_sc01773.1.g00100.1.sm.mk, Zpz_sc04512.1.g00040.1.am.mk, Zpz_sc02333.1.g00030.1.sm.mk, Zpz_sc00865.1.g00100.1.sm.mkhc, Zpz_sc00029.1.g00820.1.sm.mk, Zpz_sc00517.1.g00130.1.am.mk, Zpz_sc02193.1.g00080.1.am.mk, Zpz_sc00628.1.g00300.1.am.mk, Zpz_sc00155.1.g00350.1.am.mk, Zpz_sc01203.1.g00100.1.sm.mkhc, Zpz_sc00779.1.g00090.1.am.mkhc, Zpz_sc00053.1.g00250.1.am.mkhc, Zpz_sc00237.1.g00600.1.am.mk, Zpz_sc01235.1.g00220.1.sm.mk, Zpz_sc00263.1.g00050.1.am.mk, Zpz_sc00113.1.g00330.1.am.mk, Zpz_sc00350.1.g00140.1.sm.mkhc, Zpz_sc03273.1.g00050.1.sm.mkhc, Zpz_sc01996.1.g00140.1.am.mk, Zpz_sc00955.1.g00010.1.sm.mk

Regulon: Zpz_sc00237.1.g00090.1.sm.mkhc targets
